L-lysine degradation via saccharopine pathway in Rickettsia sibirica 246

Class: Amino-acid degradation. Proteins placed by automatic annotation (unreviewed entries).

Sub-pathway: glutaryl-CoA from L-lysine
Step 6 of 6: dihydrolipoyllysine-residue succinyltransferase (EC 2.3.1.61). Genes: rsib_orf478 (Q7PAX4)
  N(6)-[(R)-dihydrolipoyl]-L-lysyl-[protein] + succinyl-CoA = N(6)-[(R)-S(8)-succinyldihydrolipoyl]-L-lysyl-[protein] + CoA [RHEA:15213]
